# Vesicle trafficking > anterograde trafficking > vesicle tethering > TRAPP-I tethering complex > component TRAPPC5/TRS31

Organism: Physcomitrium patens
Source: MapMan bin assignment (MapMan store resource 542)

Genes assigned to this bin (2):
- pp3c19_5830v3.1
- pp3c22_3220v3.1

Identifier: 22.1.3.1.5
Parent bin: Vesicle trafficking > anterograde trafficking > vesicle tethering > TRAPP-I tethering complex
